Organism: Mus musculus (translated from human by orthology)
Evidence: text mining, prediction, high-throughput screens or automatic expansion of pathway diagrams; not curated as such by hand

Text-mined or predicted regulation:
- Ahr induces transcription of [this gene product] [ExTRI; PMID 19146932]
- Transcription factors without a cited paper, each regulates transcription of [this gene product]: Ascl1, Grhl2, Hif1a, Prdm14, Sox11 [ReMap, DoRothEA confidence D]; Cebpa, Ctcf, Egr1, Esr1, Ets1, Fos, Foxa1, Gata2, Gata3, Hnf4a, Runx1, Stat1, Tfap2c [PAZAR, DoRothEA confidence D]; Clock [HOCOMOCO, ReMap, DoRothEA confidence C]; Znf263 [PAZAR, ReMap, DoRothEA confidence B]

Target: Smoc2
Identifier: A0A3B2WCK7